TRNA-queuosine biosynthesis in Geotoga petraea

Class: tRNA modification. Proteins placed by automatic annotation (unreviewed entries).

Member: tRNA-guanosine(34) preQ1 transglycosylase (EC 2.4.2.29). Genes: tgt (SAMN04488588_1245, A0A1G6M5T2)
  7-aminomethyl-7-carbaguanine + guanosine(34) in tRNA = 7-aminomethyl-7-carbaguanosine(34) in tRNA + guanine [RHEA:24104]
Member: S-adenosylmethionine:tRNA ribosyltransferase-isomerase (EC 2.4.99.17). Genes: queA (SAMN04488588_0488, A0A1G6JCJ6)
  7-aminomethyl-7-carbaguanosine(34) in tRNA + S-adenosyl-L-methionine = epoxyqueuosine(34) in tRNA + adenine + L-methionine + 2 H(+) [RHEA:32155]
Member: epoxyqueuosine reductase (EC 1.17.99.6). Genes: queH (SAMN04488588_0350, A0A1G6IEM7)
  epoxyqueuosine(34) in tRNA + AH2 = queuosine(34) in tRNA + A + H2O [RHEA:32159]
